NAD(+) biosynthesis in Amycolatopsis arida

Class: Cofactor biosynthesis. Proteins placed by automatic annotation (unreviewed entries).

Sub-pathway: iminoaspartate from L-aspartate (oxidase route)
Step 1 of 1: L-aspartate oxidase (EC 1.4.3.16). Genes: SAMN05421810_106295 (A0A1I5XWE1)
  L-aspartate + O2 = iminosuccinate + H2O2 [RHEA:25876]

Sub-pathway: nicotinate D-ribonucleotide from nicotinate
Step 1 of 1: nicotinate phosphoribosyltransferase (EC 6.3.4.21). Genes: SAMN05421810_102105 (A0A1I5P0V4)
  5-phospho-alpha-D-ribose 1-diphosphate + nicotinate + ATP + H2O = nicotinate beta-D-ribonucleotide + ADP + phosphate + diphosphate [RHEA:36163]

Sub-pathway: quinolinate from iminoaspartate
Step 1 of 1: quinolinate synthase (EC 2.5.1.72). Genes: nadA (SAMN05421810_106296, A0A1I5XWI0)
  iminosuccinate + dihydroxyacetone phosphate = quinolinate + phosphate + 2 H2O + H(+) [RHEA:25888]

Sub-pathway: nicotinate D-ribonucleotide from quinolinate
Step 1 of 1: nicotinate-nucleotide diphosphorylase (carboxylating) (EC 2.4.2.19). Genes: SAMN05421810_106294 (A0A1I5XWE6)
  nicotinate beta-D-ribonucleotide + CO2 + diphosphate = quinolinate + 5-phospho-alpha-D-ribose 1-diphosphate + 2 H(+) [RHEA:12733]

Sub-pathway: deamido-NAD(+) from nicotinate D-ribonucleotide
Step 1 of 1: nicotinate-nucleotide adenylyltransferase (EC 2.7.7.18). Genes: nadD (SAMN05421810_104103, A0A1I5USR8)
  nicotinate beta-D-ribonucleotide + ATP + H(+) = deamido-NAD(+) + diphosphate [RHEA:22860]

Sub-pathway: NAD(+) from deamido-NAD(+) (L-Gln route)
Step 1 of 1: NAD(+) synthase (glutamine-hydrolyzing) (EC 6.3.5.1). Genes: nadE (SAMN05421810_1178, A0A1I6AZM8)
  deamido-NAD(+) + L-glutamine + ATP + H2O = L-glutamate + AMP + diphosphate + NAD(+) + H(+) [RHEA:24384]
